EMBL GEMs Prosthecochloris aestuarii DSM 271: Cysteine Metabolism
Organism: Prosthecochloris aestuarii DSM 271
8 reactions and 16 genes.
The model file names no subsystems; reactions are grouped by the subsystem or pathway that their identifiers have in BiGG, VMH, KEGG or MetaCyc, so a group may be only a fragment of its pathway.

reaction | equation | compartment | EC | gene rule | PMID
AMPTASECG: Alanyl aminopeptidase (cys-gly) | Cys-Gly + H2O → L-Cysteine + Glycine | cytosol | 3.4.13.18 | WP_012505240.1 or WP_012505575.1 or WP_012505785.1 | -
AHSERL4: Cysteine synthase  Thiosulfate | O-Acetyl-L-serine + Reduced thioredoxin + Thiosulfate ⇌ Acetate + L-Cysteine + H+ + Sulfite + Oxidized thioredoxin | cytosol | 2.5.1.47, 2.5.1.49, 4.2.99.8 | - | -
SADT2: Sulfate adenyltransferase | ATP + GTP + H2O + Sulfate → Adenosine 5'-phosphosulfate + GDP + Phosphate + Diphosphate | cytosol | 2.7.7.4 | WP_012506608.1 or (WP_012505481.1 and WP_012506305.1) | -
ADSK: Adenylyl-sulfate kinase | Adenosine 5'-phosphosulfate + ATP → ADP + H+ + 3'-Phosphoadenylyl sulfate | cytosol | 2.7.1.25 | WP_012506297.1 or WP_012506321.1 | -
PAPSR: Phosphoadenylyl-sulfate reductase (thioredoxin) | 3'-Phosphoadenylyl sulfate + Reduced thioredoxin → 2 H+ + Adenosine 3',5'-bisphosphate + Sulfite + Oxidized thioredoxin | cytosol | 1.8.4.8 | WP_012505502.1 or WP_012505763.1 | -
BPNT: 3',5'-bisphosphate nucleotidase | H2O + Adenosine 3',5'-bisphosphate → AMP + Phosphate | cytosol | 3.1.3.7 | WP_012506300.1 or WP_012506386.1 | -
SERAT: Serine O-acetyltransferase | Acetyl-CoA + L-Serine ⇌ O-Acetyl-L-serine + CoA | cytosol | 2.3.1.30 | WP_012506101.1 or WP_012506359.1 | -
CYSS: Cysteine synthase | O-Acetyl-L-serine + Hydrogen sulfide → Acetate + L-Cysteine + H+ | cytosol | 2.5.1.65 | WP_012505313.1 or WP_012506546.1 | -